Vesicle trafficking > multi-pathway trafficking regulation > vesicle tethering > HOPS/CORVET tethering complexes > component VPS18
Arabidopsis thaliana, MapMan bin assignment (MapMan store resource 532)

Identifier: 22.5.2.9.3
Parent bin: Vesicle trafficking > multi-pathway trafficking regulation > vesicle tethering > HOPS/CORVET tethering complexes

Genes assigned to this bin (1):
- AT1G12470 (zinc ion binding protein)
